One subsystem of Gut microbiome atlas model msp_1323, a genome-scale metabolic model of unclassified Flavonifractor (metagenomic species pangenome msp_1323): 16 reactions.
The model file names no subsystems; reactions are grouped by the subsystem or pathway that their identifiers have in BiGG, VMH, KEGG or MetaCyc, so a group may be only a fragment of its pathway.

reaction | equation | compartment | EC | gene rule | PMID
S-Adenosyl-L-homocysteine homocysteinylribohydrolase | H2O + S-Adenosyl-homocysteine <-> Adenine + S-Ribosylhomocysteine | cytosol | 3.2.2.9 | - | -
L-Cysteine L-homocysteine-lyase (deaminating) | H2O + L-Cysteine -> NH3 + Pyruvate + H2S | cytosol | 4.1.99.1, 4.4.1.1, 4.4.1.8 | - | -
L-Cystine Lysteine-lyase (deaminating) | H2O + L-Cystine <-> NH3 + Pyruvate + Thiocysteine | cytosol | 4.4.1.1, 4.4.1.8 | - | -
O-Acetyl-L-homoserine acetate-lyase (adding methanethiol) | H2S + O-Acetyl-L-homoserine -> Acetate + H+ + Homocysteine | cytosol | 2.5.1.49, 4.2.99.8, 4.2.99.10 | - | -
O-Acetyl-L-homoserine succinate-lyase (adding cysteine) | L-Cysteine + O-Acetyl-L-homoserine <-> Acetate + Cystathionine | cytosol | 2.5.1.49, 4.2.99.9 | - | -
5-Methyltetrahydrofolate:L-homocysteine S-methyltransferase | 5-Methyltetrahydrofolate + Homocysteine -> L-Methionine + Tetrahydrofolate | cytosol | 2.1.1.13, 2.1.1.14 | - | -
ATP:L-methione S-adenosyltransferase | H2O + ATP + L-Methionine <-> Phosphate + PPi + S-Adenosyl-L-methionine | cytosol | 2.5.1.6 | - | -
L-Cysteine:oxygen oxidoreductase | O2 + L-Cysteine -> H+ + 3-Sulfinoalanine | cytosol | 1.13.11.20 | - | -
Acetyl-CoA:L-homoserine O-acetyltransferase | Acetyl-CoA + L-Homoserine -> CoA + O-Acetyl-L-homoserine | cytosol | 2.3.1.31 | - | -
O-Acetyl-L-homoserine acetate-lyase (adding methanethiol) | H2S2O3 + O-Acetyl-L-homoserine + trdrd -> Acetate + Sulfite + Homocysteine + trdox | cytosol | 2.5.1.49 | - | -
Succinyl-CoA:L-homoserine O-succinyltransferase | Succinyl-CoA + L-Homoserine -> CoA + O-Succinyl-L-homoserine | cytosol | 2.3.1.46 | - | -
L-cysteate bisulfite-lyase (deaminating) | H2O + L-Cysteate -> NH3 + Pyruvate + Sulfite | cytosol | 4.4.1.25 | - | -
L-Cysteine:2-oxoglutarate aminotransferase | 2-Oxoglutarate + L-Cysteine <-> L-Glutamate + Mercaptopyruvate | cytosol | 2.6.1.3, 2.6.1.1 | - | -
L-Cysteate:2-oxoglutarate aminotransferase | 2-Oxoglutarate + L-Cysteate <-> L-Glutamate + 3-Sulfopyruvate | cytosol | 2.6.1.1 | - | -
3-Sulfino-L-alanine:2-oxoglutarate aminotransferase | L-Glutamate + 3-Sulfinopyruvate -> 2-Oxoglutarate + 3-Sulfinoalanine | cytosol | 2.6.1.1 | - | -
(R)-2-Hydroxyacid:NAD+ oxidoreductase | NADH + H+ + 3-Sulfopyruvate -> NAD + (S)-3-Sulfolactate | cytosol | 1.1.1.272 | - | -

Subsystem: Cysteine and methionine metabolism